Organism: Halosimplex pelagicum. Proteins placed by automatic annotation (unreviewed entries).

Sub-pathway: 1,4-dihydroxy-2-naphthoate from chorismate
Step 2 of 7: 2-succinyl-5-enolpyruvyl-6-hydroxy-3-cyclohexene-1-carboxylic-acid synthase (EC 2.2.1.9). Genes: menD (HZS54_18760, A0A7D5P8N1)
  isochorismate + 2-oxoglutarate + H(+) = 5-enolpyruvoyl-6-hydroxy-2-succinyl-cyclohex-3-ene-1-carboxylate + CO2 [RHEA:25593]
Step 4 of 7: o-succinylbenzoate synthase (EC 4.2.1.113). Genes: menC (HZS54_18795, A0A7D5TD22)
  (1R,6R)-6-hydroxy-2-succinyl-cyclohexa-2,4-diene-1-carboxylate = 2-succinylbenzoate + H2O [RHEA:10196]
Step 6 of 7: 1,4-dihydroxy-2-naphthoyl-CoA synthase (EC 4.1.3.36). Genes: menB (HZS54_18775, A0A7D5TD81)
  2-succinylbenzoyl-CoA + H(+) = 1,4-dihydroxy-2-naphthoyl-CoA + H2O [RHEA:26562]

Pathway: 1,4-dihydroxy-2-naphthoate biosynthesis (quinol/quinone metabolism) in Halosimplex pelagicum.
